A KEGG organism pathway
Organism: Desulfovibrio subterraneus (Prokaryotes > Bacteria > Thermodesulfobacteriota > Desulfovibrio)
Derived from the reference map by orthology, which does not show that the pathway is active here.

## Reactions
- L-Tyrosine <=> 3-(4-Hydroxyphenyl)pyruvate. L-Tyrosine + 2-Oxoglutarate <=> 3-(4-Hydroxyphenyl)pyruvate + L-Glutamate (R00734, EC 2.6.1.1, 2.6.1.9). Catalysed by aspartate aminotransferase: LN040_08850; histidinol-phosphate aminotransferase: hisC (LN040_16990); aspartate aminotransferase: LN040_15520.
- Prephenate => 3-(4-Hydroxyphenyl)pyruvate. Prephenate + NAD+ <=> 3-(4-Hydroxyphenyl)pyruvate + CO2 + NADH + H+ (R01728, EC 1.3.1.12). Catalysed by prephenate dehydrogenase: LN040_08735.

The pathway described above: Novobiocin biosynthesis - Desulfovibrio subterraneus
KEGG pathway dsb00401
Class: Metabolism > Biosynthesis of other secondary metabolites
